tRNA modification in Acidithiobacillus ferrooxidans ATCC 23270

Genome GCF_000021485.1 (Other_Proteobacteria); 33 of 67 orthologous groups present.

- DusA, tRNA-dihydrouridine synthase (COG0042; EC 1.3.1.91): AFE_RS09370 (WP_012536918.1, 325 aa)
- MiaA, tRNA A37 N6-isopentenylltransferase MiaA (COG0324; EC 2.5.1.75): AFE_RS08920 (WP_009562411.1, 315 aa)
- MiaB, tRNA A37 methylthiotransferase MiaB (COG0621; EC 2.8.4.3): AFE_RS00600 (WP_009560743.1, 446 aa), AFE_RS02800 (WP_012536225.1, 451 aa)
- TsaB, tRNA A37 threonylcarbamoyladenosine modification protein TsaB (COG1214): AFE_RS11515 (WP_012537235.1, 222 aa)
- TsaC, tRNA A37 threonylcarbamoyladenosine synthetase subunit TsaC/SUA5/YrdC (COG0009; EC 2.7.7.87): AFE_RS07770 (WP_012536689.1, 328 aa), AFE_RS08290 (WP_012536758.1, 211 aa), AFE_RS10415 (WP_012537087.1, 186 aa)
- TsaD, tRNA A37 threonylcarbamoyltransferase TsaD (COG0533; EC 2.3.1.234): AFE_RS00580 (WP_009560747.1, 335 aa)
- TsaE, tRNA A37 threonylcarbamoyladenosine biosynthesis protein TsaE (COG0802): AFE_RS08910 (WP_009562410.1, 161 aa)
- TcdA, tRNA A37 threonylcarbamoyladenosine dehydratase (COG1179): AFE_RS10960 (WP_009562222.1, 248 aa)
- TrmB, tRNA G46 N7-methylase TrmB (COG0220; EC 2.1.1.33): AFE_RS01280 (WP_009565303.1, 230 aa)
- TrmD, tRNA G37 N-methylase TrmD (COG0336; EC 2.1.1.228): AFE_RS13105 (WP_012537432.1, 247 aa)
- MnmA, tRNA U34 2-thiouridine synthase MnmA/TrmU, contains the PP-loop ATPase domain (COG0482; EC 2.8.1.13): AFE_RS03215 (WP_012536279.1, 352 aa)
- MnmE, tRNA U34 5-carboxymethylaminomethyl modifying GTPase MnmE/TrmE (COG0486): AFE_RS00145 (WP_012535756.1, 451 aa)
- MnmG, tRNA U34 5-carboxymethylaminomethyl modifying enzyme MnmG/GidA (COG0445): AFE_RS14735 (WP_012537662.1, 624 aa)
- PcnB, tRNA nucleotidyltransferase/poly(A) polymerase (COG0617; EC 2.7.7.72): AFE_RS01020 (WP_012536024.1, 456 aa), AFE_RS08225 (WP_012536747.1, 450 aa), AFE_RS08230 (WP_012536748.1, 497 aa)
- QueA, S-adenosylmethionine:tRNA-ribosyltransferase-isomerase (queuine synthetase) (COG0809; EC 2.4.99.17): AFE_RS09505 (WP_012536939.1, 345 aa)
- QueC, 7-cyano-7-deazaguanine synthase (queuosine biosynthesis) (COG0603; EC 6.3.4.20): AFE_RS00330 (WP_012535771.1, 229 aa)
- QueE, 7-carboxy-7-deazaguanine synthase NrdG/QueE (COG0602; EC:4.3.99.3): AFE_RS00335 (WP_012535772.1, 214 aa)
- QueFC, NADPH-dependent 7-cyano-7-deazaguanine reductase QueF, C-terminal domain (COG0780; EC 1.7.1.13): AFE_RS03565 (WP_012536332.1, 141 aa)
- SpoU, tRNA G18 (ribose-2'-O)-methylase SpoU (COG0566; EC 2.1.1.34): AFE_RS04645 (WP_012536488.1, 255 aa)
- TadA, tRNA(Arg) A34 adenosine deaminase TadA (COG0590; EC 3.5.4.33): AFE_RS03510 (WP_009566066.1, 178 aa)
- RluF, tRNA(Tyr)-35 pseudouridylate synthase RluF (COG1187): AFE_RS08320 (WP_012536762.1, 292 aa), AFE_RS10030 (WP_012607334.1, 251 aa), AFE_RS10785 (WP_012607389.1, 264 aa)
- Tgt, Queuine/archaeosine tRNA-ribosyltransferase (COG0343; EC 2.4.2.29): AFE_RS09500 (WP_012536938.1, 371 aa)
- TilS, tRNA(Ile)-lysidine synthase TilS/MesJ or tRNA-C32 2-thiocytidine synthase TtcA (COG0037; EC 6.3.4.19;EC 2.8.1.-): AFE_RS06605 (WP_012607057.1, 260 aa), AFE_RS06835 (WP_012536537.1, 464 aa)
- Trm4, tRNA-C34 or C48 C5-methylase Trm4/Trm9 (COG0144; EC:2.1.1.229;EC 2.1.1.-): AFE_RS00105 (WP_012535750.1, 431 aa)
- Trm7, tRNA-C32/G34 (ribose-2'-O)-methylase Trm7 (COG0293; EC 2.1.1.205): AFE_RS12560 (WP_009561097.1, 219 aa)
- TrmA, tRNA/tmRNA/rRNA uracil-C5-methylase, TrmA/RlmC/RlmD family (COG2265; EC 2.1.1.35;EC 2.1.1.189;EC 2.1.1.190): AFE_RS12980 (WP_009564760.1, 440 aa)
- TrmJ, tRNA-C32,U32 (ribose-2'-O)-methylase TrmJ or a related methyltransferase (COG0565; EC 2.1.1.200): AFE_RS03165 (WP_225487413.1, 267 aa)
- CmoM, tRNA-U34 5-carboxymethoxyuridine methylase CmoM (COG2227; EC:2.1.1.-): AFE_RS00375 (WP_012535777.1, 353 aa), AFE_RS08465 (WP_009564443.1, 235 aa), AFE_RS13670 (WP_012537519.1, 272 aa), AFE_RS14745 (WP_009560969.1, 180 aa), AFE_RS15600 (WP_012607016.1, 231 aa)
- TapT, tRNA-U47 aminocarboxypropyltransferase TapT (COG1187; EC:2.5.1.25): AFE_RS08320 (WP_012536762.1, 292 aa), AFE_RS10030 (WP_012607334.1, 251 aa), AFE_RS10785 (WP_012607389.1, 264 aa)
- TrmL, tRNA(Leu) C34 or U34 (ribose-2'-O)-methylase TrmL, contains SPOUT domain (COG0219; EC 2.1.1.207): AFE_RS01125 (WP_012536040.1, 171 aa)
- TruA, tRNA-U38,U39,U40 pseudouridine synthase TruA (COG0101; EC 5.4.99.12): AFE_RS09560 (WP_012536949.1, 271 aa)
- TruB, tRNA-U55 pseudouridine synthase TruB (COG0130; EC 5.4.99.25): AFE_RS01865 (WP_009567340.1, 293 aa)
- TruD, tRNA(Glu) U13 pseudouridine synthase TruD (COG0585; EC 5.4.99.27): AFE_RS01760 (WP_009569794.1, 362 aa)
Not found in this genome: MiaE (COG4445), Bud32 (COG3642), Pcc1 (COG2892), Trm11 (COG1041), MnmC (COG4121), QueD (COG0720), QueG (COG1600), CCA1 (COG1746), Cgi121 (COG1617), Gcd14 (COG2519), Pus10 (COG1258), SEN2 (COG1676), SelU (COG2603), Tan1 (COG1818), Thg1 (COG4021), TiaS (COG1571), TmcA (COG1444), TmcAL (COG1323), Trl1 (COG5324), Trm5 (COG2520), TrmFO (COG1206), Dcm (COG0270), CmoB (COG0500), TrmK (COG2384), TrmN6 (COG4123), TrmO (COG1720), TrmR (COG4122), TrmY (COG1901), Trm1 (COG1867), Trm10 (COG2419), Trm14 (COG0116), Tyw1 (COG0731), Tyw3 (COG1590),  (COG2117)
